Adenosylcobalamin biosynthesis in Nitratireductor arenosus

Class: Cofactor biosynthesis. Proteins placed by automatic annotation (unreviewed entries).

Sub-pathway: cob(II)yrinate a,c-diamide from precorrin-2 (aerobic route)
Step 9 of 10: hydrogenobyrinic acid a,c-diamide synthase (glutamine-hydrolyzing) (EC 6.3.5.9). Genes: cobB (GN330_20890, A0A844QMB0)
  hydrogenobyrinate + 2 L-glutamine + 2 ATP + 2 H2O = hydrogenobyrinate a,c-diamide + 2 L-glutamate + 2 ADP + 2 phosphate + 2 H(+) [RHEA:12544]

Sub-pathway: adenosylcobalamin from cob(II)yrinate a,c-diamide
Step 2 of 7: corrinoid adenosyltransferase (EC 2.5.1.17). Genes: GN330_02390 (A0A844QAX9), cobO (GN330_20805, A0A844QKA3)
  2 cob(II)alamin + reduced [electron-transfer flavoprotein] + 2 ATP = 2 adenosylcob(III)alamin + 2 triphosphate + oxidized [electron-transfer flavoprotein] + 3 H(+) [RHEA:28671]
  2 cob(II)yrinate a,c diamide + reduced [electron-transfer flavoprotein] + 2 ATP = 2 adenosylcob(III)yrinate a,c-diamide + 2 triphosphate + oxidized [electron-transfer flavoprotein] + 3 H(+) [RHEA:11528]
Step 5 of 7: adenosylcobinamide-phosphate guanylyltransferase (EC 2.7.7.62); adenosylcobinamide kinase (EC 2.7.1.156). Genes: cobU (GN330_20810, A0A844QNR7)
  adenosylcob(III)inamide phosphate + GTP + H(+) = adenosylcob(III)inamide-GDP + diphosphate [RHEA:22712]
  adenosylcob(III)inamide + GTP = adenosylcob(III)inamide phosphate + GDP + H(+) [RHEA:15765]
  adenosylcob(III)inamide + ATP = adenosylcob(III)inamide phosphate + ADP + H(+) [RHEA:15769]
Step 7 of 7: adenosylcobinamide-GDP ribazoletransferase (EC 2.7.8.26). Genes: cobS (GN330_20895, A0A844QK85)
  alpha-ribazole + adenosylcob(III)inamide-GDP = adenosylcob(III)alamin + GMP + H(+) [RHEA:16049]
  alpha-ribazole 5'-phosphate + adenosylcob(III)inamide-GDP = adenosylcob(III)alamin 5'-phosphate + GMP + H(+) [RHEA:23560]

Not placed at a step:
Member: threonine-phosphate decarboxylase (EC 4.1.1.81). Genes: GN330_20790 (A0A844QM89)
  O-phospho-L-threonine + H(+) = (R)-1-aminopropan-2-yl phosphate + CO2 [RHEA:11492]
Other members. Genes: cobQ (GN330_20800, A0A844QIF8), GN330_20850 (A0A844QIG8), cobM (GN330_20880, A0A844QJG3), cobD (GN330_20795, A0A844QK65), GN330_20855 (A0A844QKB2), GN330_20860 (A0A844QNS8), cbiE (GN330_20870, A0A844QP29), GN330_20865 (A0A844QQ61)
